Organism: Magnolia biondii
Source: MapMan bin assignment (PLAZA 5.0)

Genes assigned to this bin (1):
- MBI02_g28332_MAGBIO

MapMan bin: Protein modification > lipidation > glycophosphatidylinositol (GPI) anchor addition > GPI pre-assembly > mannosyltransferase-I complex > stabilizing component PIG-X
Identifier: 18.3.4.1.3.2
Parent bin: Protein modification > lipidation > glycophosphatidylinositol (GPI) anchor addition > GPI pre-assembly > mannosyltransferase-I complex
